Organism: Saccharothrix syringae. Proteins placed by automatic annotation (unreviewed entries).

Sub-pathway: acetyl-CoA from acetate
Step 1 of 2: acetate kinase (EC 2.7.2.1). Genes: ackA (EKG83_24975, A0A5Q0H294), ackA (EKG83_28295, A0A5Q0H3D9)
  acetate + ATP = acetyl phosphate + ADP [RHEA:11352]

Pathway: acetyl-CoA biosynthesis (metabolic intermediate biosynthesis) in Saccharothrix syringae.
